Organism: Lolium perenne
Source: MapMan bin assignment (PLAZA 5.0)

Biosynthesis (3):
V3.Lp_chr1_0G2314, V3.Lp_chr4_0G14286, V3.Lp_chr5_0G5066

Degradation (3):
V3.Lp_chr1_0G9990, V3.Lp_chr2_0G22134, V3.Lp_chr5_0G5454

S-transferase activities (93):
V3.Lp_chr1_0G10186, V3.Lp_chr3_0G22212, V3.Lp_chr3_0G23198, V3.Lp_chr3_0G7946, V3.Lp_chr7_0.1G2852, V3.Lp_scaffold_5993G2, V3.Lp_chr5_0G6482, V3.Lp_chr3_0G25186, V3.Lp_chr3_0G24228, V3.Lp_chr4_0G4208, V3.Lp_chr3_0G8676, V3.Lp_chr3_0G24254, V3.Lp_chr1_0G3516, V3.Lp_chr5_0G17924, V3.Lp_chr4_0G4242, V3.Lp_chr2_0G8926, V3.Lp_chr3_0G12182, V3.Lp_chr4_0G19468, V3.Lp_chr3_0G16040, V3.Lp_chr7_0.1G1496, V3.Lp_chr1_0G11254, V3.Lp_chr2_0G16742, V3.Lp_chr3_0G12410, V3.Lp_chr4_0G4226, V3.Lp_chr1_0G10192,
V3.Lp_chr1_0G18194, V3.Lp_chr5_0G8532, V3.Lp_chr4_0G4230, V3.Lp_chr1_0G10552, V3.Lp_chr1_0G10170, V3.Lp_chr3_0G8686, V3.Lp_chr5_0G4968, V3.Lp_chr4_0G19444, V3.Lp_chr2_0G22226, V3.Lp_chr4_0G26186, V3.Lp_chr7_0.1G1492, V3.Lp_chr4_0G17638, V3.Lp_chr3_0G8678, V3.Lp_chr3_0G24232, V3.Lp_chr2_0G3712, V3.Lp_chr3_0G23200, V3.Lp_chr3_0G15104, V3.Lp_chr2_0G19388, V3.Lp_chr3_0G1764, V3.Lp_chr2_0G16750, V3.Lp_chr4_0G19440, V3.Lp_chr4_0G4238, V3.Lp_chr7_0.1G1490, V3.Lp_chr2_0G16746, V3.Lp_chr3_0G25188,
V3.Lp_chr3_0G6034, V3.Lp_chr3_0G24236, V3.Lp_chr2_0G16748, V3.Lp_chr4_0G26048, V3.Lp_chr1_0G10166, V3.Lp_chr1_0G18224, V3.Lp_chr3_0G16664, V3.Lp_chr7_0.1G5964, V3.Lp_chr2_0G22240, V3.Lp_chr4_0G26992, V3.Lp_chr3_0G12286, V3.Lp_chr3_0G1886, V3.Lp_chr4_0G17640, V3.Lp_chr4_0G4222, V3.Lp_chr1_0G3524, V3.Lp_chr5_0G6480, V3.Lp_chr5_0G6486, V3.Lp_chr7_0.1G4446, V3.Lp_chr6_0G9722, V3.Lp_chr4_0G9072, V3.Lp_chr4_0G19432, V3.Lp_chr4_0G26994, V3.Lp_chr4_0G27000, V3.Lp_chr7_0.1G906, V3.Lp_chr3_0G24264,
V3.Lp_chr4_0G26996, V3.Lp_chr4_0G26020, V3.Lp_chr3_0G25192, V3.Lp_chr3_0G16662, V3.Lp_chr3_0G24250, V3.Lp_chr5_0G14654, V3.Lp_chr3_0G10232, V3.Lp_chr3_0G23392, V3.Lp_chr3_0G18382, V3.Lp_chr1_0G10188, V3.Lp_chr3_0G6050, V3.Lp_chr2_0G16754, V3.Lp_chr3_0G24242, V3.Lp_chr2_0G22286, V3.Lp_chr2_0G22234, V3.Lp_chr3_0G23194, V3.Lp_chr3_0G25194, V3.Lp_chr1_0G10182

MapMan bin: Redox homeostasis > glutathione-based redox regulation
Identifier: 10.3
Parent bin: Redox homeostasis
Child terms with annotated genes: Redox homeostasis > glutathione-based redox regulation > glutathione biosynthesis (3); Redox homeostasis > glutathione-based redox regulation > glutathione degradation (3); Redox homeostasis > glutathione-based redox regulation > glutathione S-transferase activities (93)
